One subsystem of AGORA2 Schaalia hyovaginalis BSM 389 WT 23D, a genome-scale metabolic model of Schaalia hyovaginalis BSM 389 WT 23D, version 2.01: 12 reactions and 9 genes.

reaction | equation | compartment | EC | gene rule | PMID
D-Fructose 1-Phosphate D-Glyceraldehyde-3-Phosphate-Lyase | D-Fructose 1-phosphate ⇌ Dihydroxyacetone phosphate + D-Glyceraldehyde | cytosol | 4.1.2.13 | Schaalia_hyovaginalis_BSM_389_WT_23D.RAST.CDS.727 | -
L-fuculose 1-phosphate aldolase | L-Fuculose 1-phosphate ⇌ Dihydroxyacetone phosphate + (S)-lactaldehyde | cytosol | 4.1.2.17 | - | -
L-fucose isomerase | L-fucose ⇌ L-fuculose | cytosol | 5.3.1.25 | Schaalia_hyovaginalis_BSM_389_WT_23D.RAST.CDS.32 | -
L-fuculokinase | ATP + L-fuculose → ADP + L-Fuculose 1-phosphate + H+ | cytosol | 2.7.1.51 | - | -
Hexokinase (D-Mannose:ATP) | ATP + D-Mannose → ADP + H+ + D-Mannose 6-phosphate | cytosol | 2.7.1.1, 2.7.1.7 | - | -
Mannose-6-Phosphate Isomerase | D-Mannose 6-phosphate ⇌ D-Fructose 6-phosphate | cytosol | 5.3.1.8 | Schaalia_hyovaginalis_BSM_389_WT_23D.RAST.CDS.1215 | -
Alpha-galactosidase (EC 3.2.1.22) | H2O + mannotriose (beta-1,4) ⇌ D-Galactose + Melibiose | cytosol | 3.2.1.22 | Schaalia_hyovaginalis_BSM_389_WT_23D.RAST.CDS.752 or Schaalia_hyovaginalis_BSM_389_WT_23D.RAST.CDS.328 | -
rhamnulokinase | ATP + L-Rhamnulose → ADP + H+ + L-Rhamnulose 1-phosphate | cytosol | 2.7.1.5 | Schaalia_hyovaginalis_BSM_389_WT_23D.RAST.CDS.31 or Schaalia_hyovaginalis_BSM_389_WT_23D.RAST.CDS.30 | -
D-Turanose transport via ABC system | ATP [cytosol] + H2O [cytosol] + D-Turanose [extracellular space] → ADP [cytosol] + H+ [cytosol] + phosphate [cytosol] + D-Turanose [cytosol] | several | - | - | -
D-Turanose degradation | H2O + D-Turanose → D-Fructose + D-glucose | cytosol | - | - | -
Hexokinase (D-Fructose:ATP) | ATP + D-Fructose → ADP + D-Fructose 6-phosphate + H+ | cytosol | 2.7.1.1, 2.7.1.4 | Schaalia_hyovaginalis_BSM_389_WT_23D.RAST.CDS.996 | -
xylose isomerase | D-glucose ⇌ D-Fructose | cytosol | 5.3.1.5 | Schaalia_hyovaginalis_BSM_389_WT_23D.RAST.CDS.471 | -

Subsystem: Fructose and mannose metabolism